Organism: Proteus columbae. Proteins placed by automatic annotation (unreviewed entries).

Member: anhydro-N-acetylmuramic acid kinase (EC 2.7.1.170). Genes: anmK (F1325_08660, A0A6I7DBW0)
  1,6-anhydro-N-acetyl-beta-muramate + ATP + H2O = N-acetyl-D-muramate 6-phosphate + ADP + H(+) [RHEA:24952]
Member: N-acetylmuramic acid 6-phosphate etherase (EC 4.2.1.126). Genes: murQ (F1325_00060, A0A6I7CWI3), murQ (F1325_01870, A0A6I7DER4)
  N-acetyl-D-muramate 6-phosphate + H2O = N-acetyl-D-glucosamine 6-phosphate + (R)-lactate [RHEA:26410]

Pathway: 1,6-anhydro-N-acetylmuramate degradation (amino-sugar metabolism) in Proteus columbae.
